EMBL GEMs Paraliobacillus ryukyuensis Marseille P3391: Purine and Pyrimidine Biosynthesis
Organism: Paraliobacillus ryukyuensis Marseille P3391
22 reactions and 23 genes.
The model file names no subsystems; reactions are grouped by the subsystem or pathway that their identifiers have in BiGG, VMH, KEGG or MetaCyc, so a group may be only a fragment of its pathway.

1. Phosphoribosylaminoimidazole carboxylase (mutase rxn) (AIRC3), EC 5.4.99.18
   5-amino-1-(5-phospho-D-ribosyl)imidazole-4-carboxylate <-> 5-phosphoribosyl-5-carboxyaminoimidazole  (cytosol)
   Genes: WP_079708682.1

2. Aspartate carbamoyltransferase (ASPCT), EC 2.1.3.2
   L-Aspartate + Carbamoyl phosphate -> N-Carbamoyl-L-aspartate + H+ + Phosphate  (cytosol)
   Genes: WP_079709385.1

3. Dihydroorotase (DHORTS), EC 3.5.2.3
   (S)-Dihydroorotate + H2O <-> N-Carbamoyl-L-aspartate + H+  (cytosol)
   Genes: WP_079710004.1

4. CTP synthase (glutamine) (CTPS2), EC 6.3.4.2
   ATP + L-Glutamine + H2O + UTP -> ADP + CTP + L-Glutamate + 2 H+ + Phosphate  (cytosol)
   Genes: WP_079710571.1

5. Dihydoorotic acid dehydrogenase  irreversible (DHORDi), EC 1.3.99.11
   (S)-Dihydroorotate + O2 -> Hydrogen peroxide + Orotate  (cytosol)
   Genes: WP_079709388.1 and WP_079709389.1

6. Orotate phosphoribosyltransferase (ORPT), EC 2.4.2.10
   Orotidine 5'-phosphate + Diphosphate <-> Orotate + 5-Phospho-alpha-D-ribose 1-diphosphate  (cytosol)
   Genes: WP_079709391.1

7. Glutamine phosphoribosyldiphosphate amidotransferase (GLUPRT), EC 2.4.2.14
   L-Glutamine + H2O + 5-Phospho-alpha-D-ribose 1-diphosphate -> L-Glutamate + Diphosphate + 5-Phospho-beta-D-ribosylamine  (cytosol)
   Genes: WP_079708689.1

8. Phosphoribosylglycinamide synthase (PRAGSr), EC 6.3.4.13
   ATP + Glycine + 5-Phospho-beta-D-ribosylamine <-> ADP + N1-(5-Phospho-D-ribosyl)glycinamide + H+ + Phosphate  (cytosol)
   Genes: WP_079708693.1

9. Phosphoribosylglycinamide formyltransferase (GARFT), EC 2.1.2.2
   10-Formyltetrahydrofolate + N1-(5-Phospho-D-ribosyl)glycinamide <-> N2-Formyl-N1-(5-phospho-D-ribosyl)glycinamide + H+ + 5,6,7,8-Tetrahydrofolate  (cytosol)
   Genes: WP_079708691.1

10. Phosphoribosylaminoimidazolecarboxamide formyltransferase (AICART), EC 2.1.2.3
   10-Formyltetrahydrofolate + 5-Amino-1-(5-Phospho-D-ribosyl)imidazole-4-carboxamide <-> 5-Formamido-1-(5-phospho-D-ribosyl)imidazole-4-carboxamide + 5,6,7,8-Tetrahydrofolate  (cytosol)
   Genes: WP_079708692.1

11. Orotidine-5'-phosphate decarboxylase (OMPDC), EC 4.1.1.23
   H+ + Orotidine 5'-phosphate -> CO2 + UMP  (cytosol)
   Genes: WP_079709390.1

12. Phosphoribosylaminoimidazole synthase (PRAIS), EC 6.3.3.1
   ATP + 2-(Formamido)-N1-(5-phospho-D-ribosyl)acetamidine -> ADP + 5-amino-1-(5-phospho-D-ribosyl)imidazole + 2 H+ + Phosphate  (cytosol)
   Genes: WP_079708690.1

13. Phosphoribosylaminoimidazole carboxylase (AIRC2), EC 6.3.4.18
   5-amino-1-(5-phospho-D-ribosyl)imidazole + ATP + Bicarbonate -> 5-phosphoribosyl-5-carboxyaminoimidazole + ADP + H+ + Phosphate  (cytosol)
   Genes: WP_079708683.1

14. Phosphoribosylaminoimidazolesuccinocarboxamide synthase (PRASCSi), EC 6.3.2.6
   5-amino-1-(5-phospho-D-ribosyl)imidazole-4-carboxylate + L-Aspartate + ATP -> (S)-2-[5-Amino-1-(5-phospho-D-ribosyl)imidazole-4-carboxamido]succinate + ADP + H+ + Phosphate  (cytosol)
   Genes: WP_079708685.1

15. Adenylosuccinate lyase (ADSL2r), EC 4.3.2.2
   (S)-2-[5-Amino-1-(5-phospho-D-ribosyl)imidazole-4-carboxamido]succinate <-> 5-Amino-1-(5-Phospho-D-ribosyl)imidazole-4-carboxamide + Fumarate  (cytosol)
   Genes: WP_079708684.1

16. Adenylsuccinate lyase (ADSL1r), EC 4.3.2.2
   N6-(1,2-Dicarboxyethyl)-AMP <-> AMP + Fumarate  (cytosol)
   Genes: WP_079708684.1

17. Adenylosuccinate synthase (ADSS), EC 6.3.4.4
   L-Aspartate + GTP + IMP -> N6-(1,2-Dicarboxyethyl)-AMP + GDP + 2 H+ + Phosphate  (cytosol)
   Genes: WP_079710118.1

18. Guanylate kinase  GMPdATP (GK2), EC 2.7.4.8
   DATP + GMP <-> DADP + GDP  (cytosol)
   Genes: WP_079709397.1

19. GMP reductase (GMPR), EC 1.7.1.7
   GMP + 2 H+ + NADPH -> IMP + NADP+ + Ammonium  (cytosol)
   Genes: WP_079709224.1

20. IMP dehydrogenase (IMPD), EC 1.1.1.205
   H2O + IMP + NAD+ -> H+ + NADH + Xanthosine 5'-phosphate  (cytosol)
   Genes: WP_079709338.1 or WP_079710055.1

21. GMP synthase (GMPS), EC 6.3.5.2
   ATP + Ammonium + Xanthosine 5'-phosphate -> AMP + GMP + 2 H+ + Diphosphate  (cytosol)
   Genes: WP_079707952.1

22. GMP synthase (GMPS2), EC 6.3.5.2
   ATP + L-Glutamine + H2O + Xanthosine 5'-phosphate -> AMP + L-Glutamate + GMP + 2 H+ + Diphosphate  (cytosol)
   Genes: WP_079707952.1 or WP_079708672.1

Genes: WP_079708684.1, WP_079710118.1, WP_079708692.1, WP_079708683.1, WP_079708682.1, WP_079709385.1, WP_079710571.1, WP_079709388.1, WP_079709389.1, WP_079710004.1, WP_079708691.1, WP_079709397.1, WP_079708689.1, WP_079709224.1, WP_079707952.1, WP_079708672.1, WP_079709338.1, WP_079710055.1, WP_079709390.1, WP_079709391.1, WP_079708693.1, WP_079708690.1, WP_079708685.1